L-serine biosynthesis in Lentinus brumalis

Class: Amino-acid biosynthesis. Proteins placed by automatic annotation (unreviewed entries).

Sub-pathway: L-serine from 3-phospho-D-glycerate
Step 2 of 3: phosphoserine transaminase (EC 2.6.1.52). Genes: OH76DRAFT_1335929 (A0A371DW00)
  O-phospho-L-serine + 2-oxoglutarate = 3-phosphooxypyruvate + L-glutamate [RHEA:14329]
